Prephenate biosynthesis in Emergomyces africanus

Class: Metabolic intermediate biosynthesis. Proteins placed by automatic annotation (unreviewed entries).

Sub-pathway: prephenate from chorismate
Step 1 of 1: chorismate mutase (EC 5.4.99.5). Genes: ACJ72_08196 (A0A1B7NL14), ACJ72_06932 (A0A1B7NPP2)
  chorismate = prephenate [RHEA:13897]
